Entner-Doudoroff pathway in Actinosynnema mirum DSM 43827

Class: Carbohydrate metabolism. Proteins placed by automatic annotation (unreviewed entries).

Member: phosphogluconate dehydratase (EC 4.2.1.12). Genes: edd (Amir_1423, C6WAA8)
  6-phospho-D-gluconate = 2-dehydro-3-deoxy-6-phospho-D-gluconate + H2O [RHEA:17277]
